EMBL GEMs Lactobacillus odoratitofui DSM 19909 JCM 15043: Glycolysis / Gluconeogenesis
Organism: Lactobacillus odoratitofui DSM 19909 JCM 15043
16 reactions and 22 genes.
The model file names no subsystems; reactions are grouped by the subsystem or pathway that their identifiers have in BiGG, VMH, KEGG or MetaCyc, so a group may be only a fragment of its pathway.

- Ethanol + Nicotinamide adenine dinucleotide phosphate ⇌ Acetaldehyde + H+ + Nicotinamide adenine dinucleotide phosphate - reduced in the cytosol. Alcohol dehydrogenase (ethanol, NADP) (EC 1.1.1.1, 1.1.1.184, 1.1.1.2), encoded by WP_054699770.1.
- D-Glycerate 2-phosphate ⇌ H2O + Phosphoenolpyruvate in the cytosol. Enolase (EC 4.2.1.11), encoded by WP_054702060.1.
- ADP + H+ + Phosphoenolpyruvate → ATP + Pyruvate in the cytosol. Pyruvate kinase (EC 2.7.1.40), encoded by WP_056947953.1.
- L-Lactate + Nicotinamide adenine dinucleotide ⇌ H+ + Nicotinamide adenine dinucleotide - reduced + Pyruvate in the cytosol. L-lactate dehydrogenase (EC 1.1.1.27), encoded by WP_054700293.1 or WP_056948715.1 or WP_082603084.1.
- Coenzyme A + Nicotinamide adenine dinucleotide + Pyruvate → Acetyl-CoA + CO2 + Nicotinamide adenine dinucleotide - reduced in the cytosol. Pyruvate dehydrogenase (EC 2.3.1.12), encoded by (WP_056948104.1 and WP_056948106.1 and WP_056948109.1) or (WP_056948104.1 and WP_056948106.1 and WP_056948109.1 and WP_056948111.1).
- Nicotinamide adenine dinucleotide + Dihydrolipolprotein → H+ + Nicotinamide adenine dinucleotide - reduced + Lipoylprotein in the cytosol. Glycine-cleavage complex (EC 1.8.1.4), encoded by WP_056948104.1.
- D-Glycerate 2-phosphate ⇌ 3-Phospho-D-glycerate in the cytosol. Phosphoglycerate mutase (EC 5.4.2.12), encoded by WP_054699314.1 or WP_056946350.1 or WP_056948145.1.
- 3-Phospho-D-glycerate + ATP ⇌ 3-Phospho-D-glyceroyl phosphate + ADP in the cytosol. Phosphoglycerate kinase (EC 2.7.2.3), encoded by WP_056946144.1.
- Glyceraldehyde 3-phosphate + Nicotinamide adenine dinucleotide + Phosphate ⇌ 3-Phospho-D-glyceroyl phosphate + H+ + Nicotinamide adenine dinucleotide - reduced in the cytosol. Glyceraldehyde-3-phosphate dehydrogenase (EC 1.2.1.59), encoded by WP_056946145.1.
- Dihydroxyacetone phosphate ⇌ Glyceraldehyde 3-phosphate in the cytosol. Triose-phosphate isomerase (EC 5.3.1.1), encoded by WP_056946143.1.
- D-Glucose 6-phosphate + H2O → D-Glucose + Phosphate in the cytosol. Glucose-6-phosphate phosphatase (EC 3.1.3.9), encoded by WP_054700688.1.
- ATP + D-Glucose → ADP + D-Glucose 6-phosphate + H+ in the cytosol. Hexokinase (D-glucose:ATP) (EC 2.7.1.2), encoded by WP_054699621.1 or WP_054700001.1 or WP_056948650.1.
- D-Glucose 6-phosphate ⇌ D-Fructose 6-phosphate in the cytosol. Glucose-6-phosphate isomerase (EC 5.3.1.9), encoded by WP_056946502.1.
- Glycogen + Phosphate → D-Glucose 1-phosphate in the cytosol. Glycogen phosphorylase, no gene assigned.
- ATP + D-Glucose 1-phosphate + H+ → ADPglucose + Diphosphate in the cytosol. Glucose-1-phosphate adenylyltransferase (EC 2.7.7.27), encoded by WP_056948953.1.
- ADPglucose → ADP + Glycogen + H+ in the cytosol. Glycogen synthase (ADPGlc) (EC 2.4.1.21), no gene assigned.

Genes: WP_054699770.1, WP_054702060.1, WP_054700688.1, WP_056946145.1, WP_056948104.1, WP_056948953.1, WP_054699621.1, WP_054700001.1, WP_056948650.1, WP_054700293.1, WP_056948715.1, WP_082603084.1, WP_056948106.1, WP_056948109.1, WP_056948111.1, WP_056946502.1, WP_056946144.1, WP_054699314.1, WP_056946350.1, WP_056948145.1, WP_056947953.1, WP_056946143.1